A KEGG organism pathway
Organism: Gavialis gangeticus (Gharial) (Eukaryotes > Animals > Reptiles > Crocodylia)
Genes are placed on KEGG's reference pathway by orthology. The organism may not use every step.

[Reactions]
* L-Asparaginyl-tRNA(Asn) => L-Aspartyl-tRNA(Asn). L-Asparaginyl-tRNA(Asn) + L-Glutamate + Orthophosphate + ADP <=> L-Aspartyl-tRNA(Asn) + L-Glutamine + ATP + H2O (R04212, EC 6.3.5.6). Catalysed by aspartyl-tRNA(Asn)/glutamyl-tRNA(Gln) amidotransferase subunit A: QRSL1 (109299635); aspartyl-tRNA(Asn)/glutamyl-tRNA(Gln) amidotransferase subunit B: GATB (109301215); aspartyl-tRNA(Asn)/glutamyl-tRNA(Gln) amidotransferase subunit C: GATC (109290348).
* Glutaminyl-tRNA => L-Glutamyl-tRNA(Gln). Glutaminyl-tRNA + L-Glutamate + Orthophosphate + ADP <=> L-Glutamyl-tRNA(Gln) + L-Glutamine + ATP + H2O (R03905, EC 6.3.5.7). Catalysed by aspartyl-tRNA(Asn)/glutamyl-tRNA(Gln) amidotransferase subunit A: QRSL1; aspartyl-tRNA(Asn)/glutamyl-tRNA(Gln) amidotransferase subunit B: GATB; aspartyl-tRNA(Asn)/glutamyl-tRNA(Gln) amidotransferase subunit C: GATC.
* L-Proline => L-Prolyl-tRNA(Pro). ATP + L-Proline + tRNA(Pro) <=> AMP + Diphosphate + L-Prolyl-tRNA(Pro) (R03661, EC 6.1.1.15). Catalysed by bifunctional glutamyl/prolyl-tRNA synthetase: EPRS1 (109296867).
* L-Glutamate => L-Glutamyl-tRNA(Glu). tRNA(Glu) + L-Glutamate + ATP <=> L-Glutamyl-tRNA(Glu) + Diphosphate + AMP (R05578, EC 6.1.1.17). Catalysed by glutamyl-tRNA synthetase: EARS2 (109294432); bifunctional glutamyl/prolyl-tRNA synthetase: EPRS1.

[Other genes on the map]
* KEG40_t07 (64987322): tRNA-Ala [K14218]
* KEG40_t15 (64987314): tRNA-Arg [K14219]
* KEG40_t08 (64987323): tRNA-Asn [K14220]
* KEG40_t12 (64987326): tRNA-Asp [K14221]
* KEG40_t09 (64987324): tRNA-Cys [K14222]
* KEG40_t04 (64987320): tRNA-Gln [K14223]
* KEG40_t19 (64987316): tRNA-Glu [K14224]
* KEG40_t14 (64987310): tRNA-Gly [K14225]
* KEG40_t17 (64987327): tRNA-His [K14226]
* KEG40_t03 (64987312): tRNA-Ile [K14227]
* KEG40_t02 (64987319): tRNA-Leu [K14228]
* KEG40_t18 (64987328): tRNA-Leu [K14228]
* KEG40_t13 (64987309): tRNA-Lys [K14229]
* KEG40_t05 (64987321): tRNA-Met [K14230]
* KEG40_t22 (64987330): tRNA-Phe [K14231]
* KEG40_t21 (64987329): tRNA-Pro [K14232]
* KEG40_t11 (64987308): tRNA-Ser [K14233]
* KEG40_t16 (64987315): tRNA-Ser [K14233]
* KEG40_t20 (64987311): tRNA-Thr [K14234]
* KEG40_t06 (64987313): tRNA-Trp [K14235]
* KEG40_t10 (64987325): tRNA-Tyr [K14236]
* KEG40_t01 (64987317): tRNA-Val [K14237]

This pathway is Aminoacyl-tRNA biosynthesis - Gavialis gangeticus (Gharial).
KEGG pathway ggn00970
Class: Genetic Information Processing > Translation
